Organism: Panicum hallii
Source: MapMan bin assignment (PLAZA 5.0)

Genes assigned to this bin (1):
- Pahal.9G566600

MapMan bin: Cytoskeleton organisation > plastid movement > actin filament reorganisation factor (JAC1)
Identifier: 20.5.6
Parent bin: Cytoskeleton organisation > plastid movement
